Phosphatidylglycerol biosynthesis in Methylophilales bacterium HTCC2181

Class: Phospholipid metabolism. Proteins placed by automatic annotation (unreviewed entries).

Sub-pathway: phosphatidylglycerol from CDP-diacylglycerol
Step 2 of 2: phosphatidylglycerophosphatase (EC 3.1.3.27). Genes: MB2181_02405 (A0P5S8)
  a 1,2-diacyl-sn-glycero-3-phospho-(1'-sn-glycero-3'-phosphate) + H2O = a 1,2-diacyl-sn-glycero-3-phospho-(1'-sn-glycerol) + phosphate [RHEA:33751]
